Tryptophan metabolism in Aspergillus fumigatus
Subsystem of Afu_draft (panAsp-GEM), a genome-scale metabolic model of Aspergillus fumigatus. It holds 33 reactions and 35 genes.
The model file names no subsystems; reactions are grouped by the subsystem or pathway that their identifiers have in BiGG, VMH, KEGG or MetaCyc, so a group may be only a fragment of its pathway.

reaction | equation | compartment | EC | gene rule | PMID
R1872: 5-Hydroxy-L-tryptophan decarboxy-lyase | 5-hydroxy-L-tryptophan → CO2 + serotonin | nucleus | 4.1.1.28 | cluster_1143 | -
R1873: 5-Hydroxy-L-tryptophan decarboxy-lyase | 5-hydroxy-L-tryptophan → CO2 + serotonin | cytoplasm | 4.1.1.28 | cluster_1143 | -
R1876: 5-Hydroxytryptamine:oxygen oxidoreductase(deaminating)(flavin-containing) | H2O + oxygen + serotonin → NH3 + H2O2 + 5-Hydroxyindoleacetaldehyde | cytoplasm | 1.4.3.4 | cluster_4590 | -
R1983: 5-Hydroxyindoleacetaldehyde:NAD+ oxidoreductase | H2O + NAD(+) + 5-Hydroxyindoleacetaldehyde → NADH + 5-Hydroxyindoleacetate | cytoplasm | 1.2.1.3 | cluster_5260 or cluster_5346 | -
R1877: 5-hydroxytryptamine:oxygen 2,3-dioxygenase (indole-decyclizing) | oxygen + serotonin → Formyl-5-hydroxykynurenamine | cytoplasm | 1.13.11.52 | cluster_6773 or cluster_8318 | -
R1879: serotonin O-methyltransferase | serotonin + 5-Methyltetrahydrofolate ⇌ tetrahydrofolate + 5-methoxytryptamine | cytoplasm | 2.1.1.- | cluster_10084 or cluster_11031 or cluster_11556 or cluster_11563 or cluster_12595 or cluster_12936 or cluster_12983 or cluster_13420 or cluster_1690 or cluster_2189 or cluster_6917 or cluster_7122 or cluster_7864 or cluster_8313 or cluster_9081 or cluster_9849 | -
R1874: 5-hydroxy-L-tryptophan:oxygen 2,3-dioxygenase (indole-decyclizing) | oxygen + 5-hydroxy-L-tryptophan → 5-Hydroxy-N-formylkynurenine | cytoplasm | 1.13.11.52 | cluster_6773 or cluster_8318 | -
R1875: 5-hydroxy-L-tryptophan:oxygen 2,3-dioxygenase (indole-decyclizing) | oxygen + 5-hydroxy-L-tryptophan → 5-Hydroxy-N-formylkynurenine | mitochondrion | 1.13.11.52 | cluster_6326 | -
R1878: 5-hydroxytryptamine:oxygen 2,3-dioxygenase (indole-decyclizing) | oxygen + serotonin → Formyl-5-hydroxykynurenamine | mitochondrion | 1.13.11.52 | cluster_6326 | -
R1891: melatonin:oxygen 2,3-dioxygenase (indole-decyclizing) | oxygen + melatonin → N1-acetyl-N2-formyl-5-methoxykynuramine | cytoplasm | 1.13.11.52 | cluster_6773 or cluster_8318 | -
R1892: melatonin:oxygen 2,3-dioxygenase (indole-decyclizing) | oxygen + melatonin → N1-acetyl-N2-formyl-5-methoxykynuramine | mitochondrion | 1.13.11.52 | cluster_6326 | -
R1893: 3-Hydroxy-L-kynurenine:2-oxoglutarate aminotransferase | 2-oxoglutarate + 3-hydroxy-L-kynurenine ⇌ L-glutamate + 4-(2-amino-3-hydroxyphenyl)-2,4-dioxobutanoate | mitochondrion | 2.6.1.7 | cluster_6626 | -
R2023: L-Kynurenine:2-oxoglutarate aminotransferase | 2-oxoglutarate + L-Kynurenine ⇌ L-glutamate + 4-(2-Aminophenyl)-2,4-dioxobutanoate | mitochondrion | 2.6.1.7 | cluster_6626 | -
R1927: 3-Hydroxykynurenamine:oxygen oxidoreductase(deaminating)(flavin-containing) | NH3 + H2O2 + 4,8-Dihydroxyquinoline → oxygen + 3-Hydroxykynurenamine | cytoplasm | 1.4.3.4 | cluster_4590 | -
R1928: 5-Hydroxykynurenamine:oxygen oxidoreductase(deaminating)(flavin-containing) | NH3 + H2O2 + 4,6-Dihydroxyquinoline → oxygen + 5-Hydroxykynurenamine | cytoplasm | 1.4.3.4 | cluster_4590 | -
R1929: 5-Hydroxykynurenamine decarboxy-lyase | 5-Hydroxykynurenine → CO2 + 5-Hydroxykynurenamine | nucleus | 4.1.1.28 | cluster_1143 | -
R1930: 5-Hydroxykynurenamine decarboxy-lyase | 5-Hydroxykynurenine → CO2 + 5-Hydroxykynurenamine | cytoplasm | 4.1.1.28 | cluster_1143 | -
R1971: L-tryptophan:oxygen 2,3-oxidoreductase (decyclizing) | L-tryptophan + oxygen → L-Formylkynurenine | cytoplasm | 1.13.11.11, 1.13.11.52 | cluster_6326 or cluster_6773 or cluster_8318 | -
R1283: N-Formyl-L-kynurenine amidohydrolase | H2O + L-Formylkynurenine → formate + L-Kynurenine | cytoplasm | 3.5.1.9 | cluster_11291 | -
R1969: L-Kynurenine hydrolase | H2O + L-Kynurenine → L-alanine + anthranilate | cytoplasm | 3.7.1.3 | cluster_6477 or cluster_7478 | -
R1970: L-Kynurenine,NADPH:oxygen oxidoreductase (3-hydroxylating) | NADPH + oxygen + L-Kynurenine → NADP(+) + H2O + 3-hydroxy-L-kynurenine | cytoplasm | 1.14.13.9 | cluster_3009 | -
R1959: 3-Hydroxy-L-kynurenine hydrolase | H2O + 3-hydroxy-L-kynurenine → L-alanine + 3-hydroxyanthranilate | cytoplasm | 3.7.1.3 | cluster_6477 or cluster_7478 | -
R1866: catalase | 2 H2O + 3 oxygen + 2 3-hydroxyanthranilate ⇌ 2 H2O2 + 2 O2- + Cinnabarinic acid | cytoplasm | 1.11.1.6, 1.11.1.21 | cluster_1006 or cluster_3928 or cluster_6185 | -
R2000: 3-Hydroxyanthranilate:oxygen 3,4-oxidoreductase (decyclizing) | oxygen + 3-hydroxyanthranilate → 2-Amino-3-carboxymuconate semialdehyde | cytoplasm | 1.13.11.6 | cluster_14539 or cluster_14842 | -
R2008: Formylkynurenine hydrolase | H2O + L-Formylkynurenine → L-alanine + N-formylanthranilate | cytoplasm | 3.7.1.3 | cluster_6477 or cluster_7478 | -
R1999: 3-Hydroxyanthranilate:oxygen 3,4-oxidoreductase (decyclizing) | oxygen + 3-hydroxyanthranilate → 2-Amino-3-carboxymuconate semialdehyde | nucleus | 1.13.11.6 | cluster_14539 or cluster_14842 | -
R2001: 2-Aminomuconate semialdehyde:NAD+ 6-oxidoreductase | H2O + NAD(+) + 2-aminomuconic 6-semialdehyde → NADH + 2-aminomuconate | cytoplasm | 1.2.1.32 | cluster_6682 | -
R2009: Formylkynurenine hydrolase | H2O + L-Formylkynurenine → L-alanine + N-formylanthranilate | peroxisome | 3.7.1.3 | cluster_6477 or cluster_7478 | -
R2010: L-tryptophan decarboxy-lyase | L-tryptophan → CO2 + tryptamine | nucleus | 4.1.1.28, 4.1.1.105 | cluster_1143 | -
R2011: L-tryptophan decarboxy-lyase | L-tryptophan → CO2 + tryptamine | cytoplasm | 4.1.1.28, 4.1.1.105 | cluster_1143 | -
R1855: Tryptamine:oxygen oxidoreductase(deaminating) | H2O + oxygen + tryptamine → NH3 + H2O2 + indol-3-ylacetaldehyde | cytoplasm | 1.4.3.4, 1.4.3.22 | cluster_4590 | -
R1961: Indole-3-acetaldehyde:NAD+ oxidoreductase | H2O + NAD(+) + indol-3-ylacetaldehyde → NADH + indole-3-acetate | cytoplasm | 1.2.1.3 | cluster_5260 or cluster_5346 | -
R700: glutaryl-CoA:electron-transfer flavoprotein 2,3-oxidoreductase (decarboxylating) | glutaryl-CoA + FAD ⇌ CO2 + Crotonoyl-CoA + FADH2 | mitochondrion | 1.3.8.6 | cluster_8324 | -

Genes: cluster_4590, cluster_1006, cluster_3928, cluster_6185, cluster_1143, cluster_6773, cluster_8318, cluster_6326, cluster_10084, cluster_11031, cluster_11556, cluster_11563, cluster_12595, cluster_12936, cluster_12983, cluster_13420, cluster_1690, cluster_2189, cluster_6917, cluster_7122, cluster_7864, cluster_8313, cluster_9081, cluster_9849, cluster_6626, cluster_6477, cluster_7478, cluster_5260, cluster_5346, cluster_3009, cluster_11291, cluster_14539, cluster_14842, cluster_6682, cluster_8324